# Purine metabolism - Exiguobacterium mexicanum
KEGG pathway emex00230
Organism: Exiguobacterium mexicanum (Prokaryotes > Bacteria > Bacilli > Exiguobacterium)
Projected from a reference pathway through KEGG orthologs, so not all of it need apply to this organism.
Only part of this genome's gene assignments is listed here.
Class: Metabolism > Nucleotide metabolism

De novo purine biosynthesis, PRPP + glutamine => IMP (module M00048, complete in this genome)
1) 5-Phospho-alpha-D-ribose 1-diphosphate + L-Glutamine => 5-Phosphoribosylamine. 5-Phosphoribosylamine + Diphosphate + L-Glutamate <=> L-Glutamine + 5-Phospho-alpha-D-ribose 1-diphosphate + H2O (R01072, EC 2.4.2.14). Catalysed by amidophosphoribosyltransferase: purF (ACNOIU_12885).
2) 5-Phosphoribosylamine => 5'-Phosphoribosylglycinamide. ATP + 5-Phosphoribosylamine + Glycine <=> ADP + Orthophosphate + 5'-Phosphoribosylglycinamide (R04144, EC 6.3.4.13). Catalysed by phosphoribosylamine---glycine ligase: purD (ACNOIU_12865).
3) 5'-Phosphoribosylglycinamide => 5'-Phosphoribosyl-N-formylglycinamide. 10-Formyltetrahydrofolate + 5'-Phosphoribosylglycinamide <=> Tetrahydrofolate + 5'-Phosphoribosyl-N-formylglycinamide (R04325, EC 2.1.2.2). Catalysed by phosphoribosylglycinamide formyltransferase 1: purN (ACNOIU_12875).
4) 5'-Phosphoribosyl-N-formylglycinamide => 2-(Formamido)-N1-(5'-phosphoribosyl)acetamidine. ATP + 5'-Phosphoribosyl-N-formylglycinamide + L-Glutamine + H2O <=> ADP + Orthophosphate + 2-(Formamido)-N1-(5'-phosphoribosyl)acetamidine + L-Glutamate (R04463, EC 6.3.5.3). Catalysed by phosphoribosylformylglycinamidine synthase subunit PurS: purS (ACNOIU_12900); phosphoribosylformylglycinamidine synthase subunit PurQ / glutaminase: purQ (ACNOIU_12895); phosphoribosylformylglycinamidine synthase subunit PurL: purL (ACNOIU_12890).
5) 2-(Formamido)-N1-(5'-phosphoribosyl)acetamidine => Aminoimidazole ribotide. ATP + 2-(Formamido)-N1-(5'-phosphoribosyl)acetamidine <=> ADP + Orthophosphate + Aminoimidazole ribotide (R04208, EC 6.3.3.1). Catalysed by phosphoribosylformylglycinamidine cyclo-ligase: purM (ACNOIU_12880).
6) Aminoimidazole ribotide => 5-Carboxyamino-1-(5-phospho-D-ribosyl)imidazole. ATP + Aminoimidazole ribotide + HCO3- <=> ADP + Orthophosphate + 5-Carboxyamino-1-(5-phospho-D-ribosyl)imidazole (R07404, EC 6.3.4.18). Catalysed by 5-(carboxyamino)imidazole ribonucleotide synthase: purK (ACNOIU_12915).
7) 5-Carboxyamino-1-(5-phospho-D-ribosyl)imidazole <=> 1-(5-Phospho-D-ribosyl)-5-amino-4-imidazolecarboxylate. Reaction R07405.
8) 1-(5-Phospho-D-ribosyl)-5-amino-4-imidazolecarboxylate <=> 1-(5'-Phosphoribosyl)-5-amino-4-(N-succinocarboxamide)-imidazole. ATP + 1-(5-Phospho-D-ribosyl)-5-amino-4-imidazolecarboxylate + L-Aspartate <=> ADP + Orthophosphate + 1-(5'-Phosphoribosyl)-5-amino-4-(N-succinocarboxamide)-imidazole (R04591, EC 6.3.2.6). Catalysed by phosphoribosylaminoimidazole-succinocarboxamide synthase: purC (ACNOIU_12905).
9) 1-(5'-Phosphoribosyl)-5-amino-4-(N-succinocarboxamide)-imidazole <=> 1-(5'-Phosphoribosyl)-5-amino-4-imidazolecarboxamide. 1-(5'-Phosphoribosyl)-5-amino-4-(N-succinocarboxamide)-imidazole <=> Fumarate + 1-(5'-Phosphoribosyl)-5-amino-4-imidazolecarboxamide (R04559, EC 4.3.2.2). Catalysed by adenylosuccinate lyase: purB (ACNOIU_12910).
10) 1-(5'-Phosphoribosyl)-5-amino-4-imidazolecarboxamide => 1-(5'-Phosphoribosyl)-5-formamido-4-imidazolecarboxamide. 10-Formyltetrahydrofolate + 1-(5'-Phosphoribosyl)-5-amino-4-imidazolecarboxamide <=> Tetrahydrofolate + 1-(5'-Phosphoribosyl)-5-formamido-4-imidazolecarboxamide (R04560, EC 2.1.2.3). Catalysed by phosphoribosylaminoimidazolecarboxamide formyltransferase / IMP cyclohydrolase: purH (ACNOIU_12870).
11) 1-(5'-Phosphoribosyl)-5-formamido-4-imidazolecarboxamide <=> IMP. IMP + H2O <=> 1-(5'-Phosphoribosyl)-5-formamido-4-imidazolecarboxamide (R01127, EC 3.5.4.10). Catalysed by phosphoribosylaminoimidazolecarboxamide formyltransferase / IMP cyclohydrolase: purH.

Adenine ribonucleotide biosynthesis, IMP => ADP,ATP (module M00049, complete in this genome)
1) IMP => N6-(1,2-Dicarboxyethyl)-AMP. Reaction R01135.
2) N6-(1,2-Dicarboxyethyl)-AMP => AMP. N6-(1,2-Dicarboxyethyl)-AMP <=> Fumarate + AMP (R01083, EC 4.3.2.2). Catalysed by adenylosuccinate lyase: purB.
3) AMP <=> ADP. Reaction R00127 or R00333.
4) ADP <=> ATP. ATP + NDP <=> ADP + Nucleoside triphosphate (R00331, EC 2.7.4.6). Catalysed by nucleoside-diphosphate kinase: ndk (ACNOIU_09010).

Guanine ribonucleotide biosynthesis, IMP => GDP,GTP (module M00050, partly present)
1) IMP => Xanthosine 5'-phosphate. Reaction R01130.
2) Xanthosine 5'-phosphate => GMP. ATP + Xanthosine 5'-phosphate + Ammonia <=> AMP + Diphosphate + GMP (R01230, EC 6.3.5.2). Catalysed by GMP synthase (glutamine-hydrolysing): guaA (ACNOIU_13000). Alternatively: ATP + Xanthosine 5'-phosphate + L-Glutamine + H2O <=> AMP + Diphosphate + GMP + L-Glutamate (R01231, EC 6.3.5.2). Catalysed by GMP synthase (glutamine-hydrolysing): guaA.
3) GMP <=> GDP. ATP + GMP <=> ADP + GDP (R00332, EC 2.7.4.8). Catalysed by guanylate kinase: gmk (ACNOIU_09685).
4) GDP <=> GTP. ATP + GDP <=> ADP + GTP (R00330, EC 2.7.4.6). Catalysed by nucleoside-diphosphate kinase: ndk.

Further reactions
- Inosine <=> Hypoxanthine. Inosine + Orthophosphate <=> Hypoxanthine + alpha-D-Ribose 1-phosphate (R01863, EC 2.4.2.1). Catalysed by purine-nucleoside phosphorylase: deoD (ACNOIU_12360).
- Guanosine <=> Guanine. Guanosine + Orthophosphate <=> Guanine + alpha-D-Ribose 1-phosphate (R02147, EC 2.4.2.1). Catalysed by purine-nucleoside phosphorylase: deoD.
- Hypoxanthine => IMP. IMP + Diphosphate <=> Hypoxanthine + 5-Phospho-alpha-D-ribose 1-diphosphate (R01132, EC 2.4.2.8). Catalysed by hypoxanthine phosphoribosyltransferase: hpt (ACNOIU_00405), hpt (ACNOIU_06100).
- Adenine <=> Deoxyadenosine. Deoxyadenosine + Orthophosphate <=> Adenine + 2-Deoxy-D-ribose 1-phosphate (R02557, EC 2.4.2.1). Catalysed by purine-nucleoside phosphorylase: deoD.
- Deoxyadenosine => dAMP. ATP + Deoxyadenosine <=> ADP + dAMP (R02089, EC 2.7.1.76). Catalysed by deoxyadenosine/deoxycytidine kinase: ACNOIU_00115.
- dADP <=> dATP. ATP + dADP <=> ADP + dATP (R01137, EC 2.7.4.6). Catalysed by nucleoside-diphosphate kinase: ndk.
- Deoxyinosine <=> Hypoxanthine. Deoxyinosine + Orthophosphate <=> Hypoxanthine + 2-Deoxy-D-ribose 1-phosphate (R02748, EC 2.4.2.1). Catalysed by purine-nucleoside phosphorylase: deoD.
- Adenosine <=> Adenine. Adenosine + Orthophosphate <=> Adenine + alpha-D-Ribose 1-phosphate (R01561, EC 2.4.2.1). Catalysed by purine-nucleoside phosphorylase: deoD.
- Xanthine => Xanthosine 5'-phosphate. Xanthosine 5'-phosphate + Diphosphate <=> Xanthine + 5-Phospho-alpha-D-ribose 1-diphosphate (R02142, EC 2.4.2.8). Catalysed by hypoxanthine phosphoribosyltransferase: hpt.
- Xanthosine <=> Xanthine. Xanthosine + Orthophosphate <=> Xanthine + alpha-D-Ribose 1-phosphate (R02297, EC 2.4.2.1). Catalysed by purine-nucleoside phosphorylase: deoD.
- GMP => IMP. IMP + Ammonia + NADP+ <=> GMP + NADPH + H+ (R01134, EC 1.7.1.7). Catalysed by GMP reductase: guaC (ACNOIU_14960).
- Guanine => GMP. GMP + Diphosphate <=> Guanine + 5-Phospho-alpha-D-ribose 1-diphosphate (R01229, EC 2.4.2.8). Catalysed by hypoxanthine phosphoribosyltransferase: hpt.
- dGDP <=> dGTP. ATP + dGDP <=> ADP + dGTP (R01857, EC 2.7.4.6). Catalysed by nucleoside-diphosphate kinase: ndk.
- dGMP <=> dGDP. ATP + dGMP <=> ADP + dGDP (R02090, EC 2.7.4.8). Catalysed by guanylate kinase: gmk.
- N6-Succino-2-amino-2'-deoxyadenylate => dZMP. N6-Succino-2-amino-2'-deoxyadenylate <=> dZMP + Fumarate (R12851, EC 4.3.2.2). Catalysed by adenylosuccinate lyase: purB.
- dZMP => dZDP. dZMP + ATP <=> dZDP + ADP (R12852, EC 2.7.4.8). Catalysed by guanylate kinase: gmk.
- dZDP => dZTP. dZDP + ATP <=> dZTP + ADP (R12853, EC 2.7.4.6). Catalysed by nucleoside-diphosphate kinase: ndk.
- Deoxyguanosine <=> Guanine. Deoxyguanosine + Orthophosphate <=> Guanine + 2-Deoxy-D-ribose 1-phosphate (R01969, EC 2.4.2.1). Catalysed by purine-nucleoside phosphorylase: deoD.
- IDP <=> ITP. ATP + IDP <=> ADP + ITP (R00722, EC 2.7.4.6). Catalysed by nucleoside-diphosphate kinase: ndk.
- alpha-D-Ribose 1-phosphate <=> D-Ribose 5-phosphate (R01057, EC 5.4.2.7). Catalysed by phosphopentomutase: deoB (ACNOIU_06490).
- dIDP <=> dITP. ATP + dIDP <=> ADP + dITP (R03530, EC 2.7.4.6). Catalysed by nucleoside-diphosphate kinase: ndk.
- 2',3'-Cyclic AMP => 3'-AMP. 2',3'-Cyclic AMP + H2O <=> 3'-AMP (R03537, EC 3.1.4.16). Catalysed by 2',3'-cyclic-nucleotide 2'-phosphodiesterase / 3'-nucleotidase: ACNOIU_04645.
- 3'-AMP => Adenosine. 3'-AMP + H2O <=> Adenosine + Orthophosphate (R01562, EC 3.1.3.6). Catalysed by 2',3'-cyclic-nucleotide 2'-phosphodiesterase / 3'-nucleotidase: ACNOIU_04645.
- 2',3'-Cyclic GMP => Guanosine 3'-phosphate. 2',3'-Cyclic GMP + H2O <=> Guanosine 3'-phosphate (R05135, EC 3.1.4.16). Catalysed by 2',3'-cyclic-nucleotide 2'-phosphodiesterase / 3'-nucleotidase: ACNOIU_04645.
- Guanosine 3'-phosphate => Guanosine. Guanosine 3'-phosphate + H2O <=> Guanosine + Orthophosphate (R02148, EC 3.1.3.6). Catalysed by 2',3'-cyclic-nucleotide 2'-phosphodiesterase / 3'-nucleotidase: ACNOIU_04645.

Modules complete in this genome
- De novo purine biosynthesis, PRPP + glutamine => IMP (M00048)
- Adenine ribonucleotide biosynthesis, IMP => ADP,ATP (M00049)
